# Chromatin organisation > nucleosome remodeling > other chromatin remodeling activities > SSO1653-like group > chromatin remodeling factor (ERCC6)

Organism: Beta vulgaris
Source: MapMan bin assignment (PLAZA 5.0)

Genes assigned to this bin (3):
- EL10Ac4g09611
- EL10Ac9g20791
- EL10As5g23480

Identifier: 12.4.8.2.3
Parent bin: Chromatin organisation > nucleosome remodeling > other chromatin remodeling activities > SSO1653-like group
